# Protein biosynthesis > aminoacyl-tRNA synthetase activities > histidine-tRNA ligase

Organism: Chlamydomonas reinhardtii
Source: MapMan bin assignment (PLAZA 5.0)

Genes assigned to this bin (1):
- CHLRE_02g142352v5 (uncharacterized protein)

Identifier: 17.2.10
Parent bin: Protein biosynthesis > aminoacyl-tRNA synthetase activities
